A KEGG organism pathway
Organism: Methanomethylovorans hollandica (Prokaryotes > Archaea > Methanobacteriota > Methanomethylovorans)
Derived from the reference map by orthology, which does not show that the pathway is active here.

## Reactions
Succinate semialdehyde => Succinate. Succinate semialdehyde + NAD+ + H2O <=> Succinate + NADH + H+ (R00713, EC 1.2.1.16). Catalysed by succinate-semialdehyde dehydrogenase / glutarate-semialdehyde dehydrogenase: Metho_2357.
Succinate semialdehyde => Succinate. Succinate semialdehyde + NADP+ + H2O <=> Succinate + NADPH + H+ (R00714, EC 1.2.1.16, 1.2.1.79). Catalysed by succinate-semialdehyde dehydrogenase / glutarate-semialdehyde dehydrogenase: Metho_2357.
L-Glutamate <=> Ammonia + 2-Oxoglutarate. L-Glutamate + NAD+ + H2O <=> 2-Oxoglutarate + Ammonia + NADH + H+ (R00243, EC 1.4.1.3). Catalysed by glutamate dehydrogenase (NAD(P)+): Metho_0754.
L-Glutamate <=> Ammonia + 2-Oxoglutarate. L-Glutamate + NADP+ + H2O <=> 2-Oxoglutarate + Ammonia + NADPH + H+ (R00248, EC 1.4.1.13, 1.4.1.3). Catalysed by glutamate dehydrogenase (NAD(P)+): Metho_0754; glutamate synthase (NADPH) small chain: Metho_0491.
L-Glutamine + 2-Oxoglutarate => L-Glutamate. 2 L-Glutamate + NADP+ <=> L-Glutamine + 2-Oxoglutarate + NADPH + H+ (R00114, EC 1.4.1.13). Catalysed by glutamate synthase (NADPH) small chain: Metho_0491.
L-Glutamate => L-Glutamine. ATP + L-Glutamate + Ammonia <=> ADP + Orthophosphate + L-Glutamine (R00253, EC 6.3.1.2). Catalysed by glutamine synthetase: Metho_0301, Metho_0307.
L-Glutamine => Ammonia + L-Glutamate. L-Glutamine + H2O <=> L-Glutamate + Ammonia (R00256, EC 3.5.1.2, 6.3.5.5). Catalysed by carbamoyl-phosphate synthase large subunit: Metho_1084; carbamoyl-phosphate synthase small subunit: Metho_1083; phosphoribosylformylglycinamidine synthase subunit PurQ / glutaminase: Metho_1051.
L-Glutamine => Carbamoyl phosphate. 2 ATP + L-Glutamine + HCO3- + H2O <=> 2 ADP + Orthophosphate + L-Glutamate + Carbamoyl phosphate (R00575, EC 6.3.5.5). Catalysed by carbamoyl-phosphate synthase large subunit: Metho_1084; carbamoyl-phosphate synthase small subunit: Metho_1083.
L-Glutamine => D-Glucosamine 6-phosphate. L-Glutamine + D-Fructose 6-phosphate <=> L-Glutamate + D-Glucosamine 6-phosphate (R00768, EC 2.6.1.16). Catalysed by glutamine---fructose-6-phosphate transaminase (isomerizing): Metho_1849.
L-Glutamine => 5-Phosphoribosylamine. 5-Phosphoribosylamine + Diphosphate + L-Glutamate <=> L-Glutamine + 5-Phospho-alpha-D-ribose 1-diphosphate + H2O (R01072, EC 2.4.2.14). Catalysed by amidophosphoribosyltransferase: Metho_0711.
L-Aspartate <=> Oxaloacetate. L-Aspartate + 2-Oxoglutarate <=> Oxaloacetate + L-Glutamate (R00355, EC 2.6.1.1). Catalysed by aspartate aminotransferase: Metho_0198, Metho_0923.
L-Aspartate => N6-(1,2-Dicarboxyethyl)-AMP. GTP + IMP + L-Aspartate <=> GDP + Orthophosphate + N6-(1,2-Dicarboxyethyl)-AMP (R01135, EC 6.3.4.4). Catalysed by adenylosuccinate synthase: Metho_0852.
N6-(1,2-Dicarboxyethyl)-AMP => Fumarate. N6-(1,2-Dicarboxyethyl)-AMP <=> Fumarate + AMP (R01083, EC 4.3.2.2). Catalysed by adenylosuccinate lyase: Metho_1951.
L-Aspartate => N-Carbamoyl-L-aspartate. Carbamoyl phosphate + L-Aspartate <=> Orthophosphate + N-Carbamoyl-L-aspartate (R01397, EC 2.1.3.2). Catalysed by aspartate carbamoyltransferase catalytic subunit: Metho_0282; aspartate carbamoyltransferase regulatory subunit: Metho_0281.
L-Aspartate => N-(L-Arginino)succinate. ATP + L-Citrulline + L-Aspartate <=> AMP + Diphosphate + N-(L-Arginino)succinate (R01954, EC 6.3.4.5). Catalysed by argininosuccinate synthase: Metho_1085.
N-(L-Arginino)succinate => Fumarate. N-(L-Arginino)succinate <=> Fumarate + L-Arginine (R01086, EC 4.3.2.1). Catalysed by argininosuccinate lyase: Metho_1009.

This pathway is Alanine, aspartate and glutamate metabolism - Methanomethylovorans hollandica.
KEGG pathway mhz00250
Class: Metabolism > Amino acid metabolism
